Myo-inositol biosynthesis in Cylindrobasidium torrendii FP15055 ss-10

Class: Polyol metabolism. Proteins placed by automatic annotation (unreviewed entries).

Sub-pathway: myo-inositol from D-glucose 6-phosphate
Step 1 of 2: inositol-3-phosphate synthase (EC 5.5.1.4). Genes: CYLTODRAFT_422491 (A0A0D7BB34)
  D-glucose 6-phosphate = 1D-myo-inositol 3-phosphate [RHEA:10716]
Step 2 of 2: inositol-phosphate phosphatase (EC 3.1.3.25). Genes: CYLTODRAFT_381225 (A0A0D7B0J1), CYLTODRAFT_365887 (A0A0D7BSJ0)
  a myo-inositol phosphate + H2O = myo-inositol + phosphate [RHEA:24056]
